One subsystem of EMBL GEMs Brachybacterium phenoliresistens W13A50, a genome-scale metabolic model of Brachybacterium phenoliresistens W13A50: 21 reactions and 12 genes.
The model file names no subsystems; reactions are grouped by the subsystem or pathway that their identifiers have in BiGG, VMH, KEGG or MetaCyc, so a group may be only a fragment of its pathway.

1. Homoserine O trans acetylase, EC 2.3.1.31
   Acetyl-CoA + L-Homoserine ⇌ CoA + O Acetyl L homoserine  (cytosol)
   Genes: WP_038372280.1 or WP_084148193.1

2. O acetylhomoserine  thiol  lyase, EC 2.5.1.49
   Hydrogen sulfide + O Acetyl L homoserine → Acetate + H+ + L-Homocysteine  (cytosol)
   Genes: WP_038370068.1 or WP_038372280.1 or WP_051486573.1

3. Homocysteine S-methyltransferase, EC 2.1.1.10
   S-Adenosyl-L-methionine + L-Homocysteine → S-Adenosyl-L-homocysteine + H+ + L-Methionine  (cytosol)
   Genes: WP_084148287.1

4. S-adenosylhomocysteine nucleosidase, EC 3.2.2.9
   S-Adenosyl-L-homocysteine + H2O → Adenine + S-Ribosyl-L-homocysteine  (cytosol)
   Genes: WP_038374196.1

5. S-ribosylhomocysteine cleavage enzyme, EC 4.4.1.21
   S-Ribosyl-L-homocysteine → 4,5-dihydroxy-2,3-pentanedione + L-Homocysteine  (cytosol)
   Genes: WP_051486931.1

6. 4,5-dihydroxy-2,3-pentanedione cyclization (spontaneous)
   4,5-dihydroxy-2,3-pentanedione → H2O + 4-hydroxy-5-methyl-3(2H)-furanone  (cytosol)
   Genes: none (spontaneous)

7. Homocysteine Methyltransferase, EC 2.1.1.10
   L-Homocysteine + S-Methyl-L-methionine → H+ + 2 L-Methionine  (cytosol)
   Genes: WP_084148287.1

8. Methionine adenosyltransferase, EC 2.5.1.6
   ATP + H2O + L-Methionine → S-Adenosyl-L-methionine + Phosphate + Diphosphate  (cytosol)
   Genes: WP_038370290.1

9. Cytosine 5 methyltransferase, EC 2.1.1.37
   S-Adenosyl-L-methionine + Cytosine ⇌ S-Adenosyl-L-homocysteine + H+ + 5-Methylcytosine  (cytosol)

10. Methionine oxidation (spontaneous)
   Hydrogen peroxide + L-Methionine → H2O + L-Methionine Sulfoxide  (cytosol)
   Genes: none (spontaneous)

11. L-methionine-S-oxide reductase, EC 1.8.4.14
   L-Methionine Sulfoxide + Reduced thioredoxin → H2O + L-Methionine + Oxidized thioredoxin  (cytosol)
   Genes: WP_038370359.1 and WP_038371208.1

12. Methionine oxidation 2 (spontaneous)
   Hydrogen peroxide + L-Methionine → H2O + L-methionine-R-sulfoxide  (cytosol)
   Genes: none (spontaneous)

13. L-methionine-R-sulfoxide reductase, EC 1.8.4.14
   L-methionine-R-sulfoxide + Reduced thioredoxin → H2O + L-Methionine + Oxidized thioredoxin  (cytosol)
   Genes: WP_038370386.1

14. Methionine synthase, EC 2.1.1.13
   5-Methyltetrahydrofolate + L-Homocysteine → H+ + L-Methionine + 5,6,7,8-Tetrahydrofolate  (cytosol)
   Genes: WP_038370041.1

15. Metb1, EC 2.5.1.48
   L-Cysteine + O Acetyl L homoserine → Acetate + L-Cystathionine + H+  (cytosol)
   Genes: WP_051486573.1

16. Cystathionine g lyase, EC 4.4.1.1
   L-Cystathionine + H2O → 2-Oxobutanoate + L-Cysteine + Ammonium  (cytosol)
   Genes: WP_051486573.1

17. O-succinylhomoserine lyase (L-cysteine), EC 2.5.1.48
   L-Cysteine + O-Succinyl-L-homoserine → L-Cystathionine + H+ + Succinate  (cytosol)
   Genes: WP_038370068.1 or WP_051486573.1

18. Cystathionine b-lyase, EC 4.4.1.8
   L-Cystathionine + H2O → L-Homocysteine + Ammonium + Pyruvate  (cytosol)
   Genes: WP_038372280.1 or WP_051486573.1

19. Homoserine O-succinyltransferase, EC 2.3.1.46
   L-Homoserine + Succinyl-CoA → CoA + O-Succinyl-L-homoserine  (cytosol)

20. O-succinylhomoserine lyase (H2S), EC 2.5.1.48
   Hydrogen sulfide + O-Succinyl-L-homoserine → H+ + L-Homocysteine + Succinate  (cytosol)
   Genes: WP_038372280.1 or WP_051486573.1

21. O succinylhomoserine lyase  elimination   reversible, EC 4.2.99.9
   H2O + O-Succinyl-L-homoserine → 2-Oxobutanoate + H+ + Ammonium + Succinate  (cytosol)
   Genes: WP_051486573.1

Subsystem: Methionine Metabolism